Pathway: Fatty acid elongation - Nicotiana attenuata (coyote tobacco)
KEGG pathway nau00062
Organism: Nicotiana attenuata (coyote tobacco) (Eukaryotes > Plants > Eudicots > Nightshade family)
Derived from the reference map by orthology, which does not show that the pathway is active here.
Class: Metabolism > Lipid metabolism

Reactions
  trans-2,3-Dehydroacyl-CoA => Acyl-CoA. Acyl-CoA + NADP+ <=> trans-2,3-Dehydroacyl-CoA + NADPH + H+ (R07162, EC 1.3.1.38). Catalysed by mitochondrial enoyl-[acyl-carrier protein] reductase / trans-2-enoyl-CoA reductase: 109235173, 109235174, 109235821.
  trans-Hex-2-enoyl-CoA => Hexanoyl-CoA. trans-Hex-2-enoyl-CoA + NADPH + H+ <=> Hexanoyl-CoA + NADP+ (R06985, EC 1.3.1.38). Catalysed by mitochondrial enoyl-[acyl-carrier protein] reductase / trans-2-enoyl-CoA reductase: 109235173, 109235174, 109235821.
  trans-Oct-2-enoyl-CoA => Octanoyl-CoA. Octanoyl-CoA + NADP+ <=> trans-Oct-2-enoyl-CoA + NADPH + H+ (R03776, EC 1.3.1.38). Catalysed by mitochondrial enoyl-[acyl-carrier protein] reductase / trans-2-enoyl-CoA reductase: 109235173, 109235174, 109235821.
  trans-Dec-2-enoyl-CoA => Decanoyl-CoA. Decanoyl-CoA + NADP+ <=> trans-Dec-2-enoyl-CoA + NADPH + H+ (R04753, EC 1.3.1.38). Catalysed by mitochondrial enoyl-[acyl-carrier protein] reductase / trans-2-enoyl-CoA reductase: 109235173, 109235174, 109235821.
  2-trans-Dodecenoyl-CoA => Lauroyl-CoA. Lauroyl-CoA + NADP+ <=> 2-trans-Dodecenoyl-CoA + NADPH + H+ (R03856, EC 1.3.1.38). Catalysed by mitochondrial enoyl-[acyl-carrier protein] reductase / trans-2-enoyl-CoA reductase: 109235173, 109235174, 109235821.
  trans-Tetradec-2-enoyl-CoA => Tetradecanoyl-CoA. Tetradecanoyl-CoA + NADP+ <=> trans-Tetradec-2-enoyl-CoA + NADPH + H+ (R03989, EC 1.3.1.38). Catalysed by mitochondrial enoyl-[acyl-carrier protein] reductase / trans-2-enoyl-CoA reductase: 109235173, 109235174, 109235821.
  trans-Hexadec-2-enoyl-CoA => Palmitoyl-CoA. Palmitoyl-CoA + NADP+ <=> trans-Hexadec-2-enoyl-CoA + NADPH + H+ (R01278, EC 1.3.1.38). Catalysed by mitochondrial enoyl-[acyl-carrier protein] reductase / trans-2-enoyl-CoA reductase: 109235173, 109235174, 109235821.
  Palmitoyl-CoA => Hexadecanoic acid. Palmitoyl-CoA + H2O <=> CoA + Hexadecanoic acid (R01274, EC 3.1.2.2, 3.1.2.22). Catalysed by acyl-coenzyme A thioesterase 1/2/4: 109207941; palmitoyl-protein thioesterase: 109224071, 109223037, 109207650, 109207656.
  Malonyl-CoA + Very-long-chain acyl-CoA => Very-long-chain 3-oxoacyl-CoA. Very-long-chain acyl-CoA + Malonyl-CoA <=> Very-long-chain 3-oxoacyl-CoA + CO2 + CoA (R10825, EC 2.3.1.199). Catalysed by 3-ketoacyl-CoA synthase: 109243398, 109244559, 109218313, 109218370, 109244767, 109219586, 109224871, 109232101, 109241935, 109243539, 109214746, 109227291, 109241559, 109243733, 109243734, 109225633, 109241102, 109241148, 109220846, 109223500, 109207452, 109210777, 109244203.
  Very-long-chain 3-oxoacyl-CoA => Very-long-chain (3R)-3-hydroxyacyl-CoA. Very-long-chain (3R)-3-hydroxyacyl-CoA + NADP+ <=> Very-long-chain 3-oxoacyl-CoA + NADPH + H+ (R10826, EC 1.1.1.330). Catalysed by 17beta-estradiol 17-dehydrogenase / very-long-chain 3-oxoacyl-CoA reductase: 109238276, 109207128, 109233218.
  Very-long-chain (3R)-3-hydroxyacyl-CoA => Very-long-chain trans-2,3-dehydroacyl-CoA. Very-long-chain (3R)-3-hydroxyacyl-CoA <=> Very-long-chain trans-2,3-dehydroacyl-CoA + H2O (R10827, EC 4.2.1.134). Catalysed by very-long-chain (3R)-3-hydroxyacyl-CoA dehydratase: 109240786, 109239572, 109240388.
  Very-long-chain trans-2,3-dehydroacyl-CoA => Long-chain acyl-CoA. Very-long-chain acyl-CoA + NADP+ <=> Very-long-chain trans-2,3-dehydroacyl-CoA + NADPH + H+ (R10828, EC 1.3.1.93). Catalysed by very-long-chain enoyl-CoA reductase: 109240729.
  Long-chain acyl-CoA => Long-chain fatty acid. Long-chain acyl-CoA + H2O <=> Long-chain fatty acid + CoA (R09450, EC 3.1.2.2). Catalysed by acyl-coenzyme A thioesterase 1/2/4: 109207941.

Modules complete in this genome
  Fatty acid elongation in endoplasmic reticulum (M00415)
